Siroheme biosynthesis in Piloderma croceum F 1598

Class: Porphyrin-containing compound metabolism. Proteins placed by automatic annotation (unreviewed entries).

Sub-pathway: sirohydrochlorin from precorrin-2
Step 1 of 1: precorrin-2 dehydrogenase (EC 1.3.1.76). Genes: PILCRDRAFT_815194 (A0A0C3BME2)
  precorrin-2 + NAD(+) = sirohydrochlorin + NADH + 2 H(+) [RHEA:15613]
